Cofactor and Prosthetic Group Biosynthesis in Marinomonas polaris DSM 16579
Subsystem of EMBL GEMs Marinomonas polaris DSM 16579, a genome-scale metabolic model of Marinomonas polaris DSM 16579. It holds 154 reactions and 141 genes.
The model file names no subsystems; reactions are grouped by the subsystem or pathway that their identifiers have in BiGG, VMH, KEGG or MetaCyc, so a group may be only a fragment of its pathway.

1. 4-amino-4-deoxychorismate synthase (ADCS), EC 2.6.1.85
   Chorismate + L-Glutamine → 4-amino-4-deoxychorismate + L-Glutamate  (cytosol)
   Genes: (WP_072838143.1 and WP_072838883.1) or (WP_072838143.1 and WP_072840328.1)

2. 4-aminobenzoate synthase (ADCL), EC 4.1.3.38
   4-amino-4-deoxychorismate → 4-Aminobenzoate + H+ + Pyruvate  (cytosol)
   Genes: WP_072839007.1 or WP_072839008.1

3. Dihydropteroate synthase (DHPS2), EC 2.5.1.15
   4-Aminobenzoate + 6-hydroxymethyl-dihydropterin pyrophosphate → Dihydropteroate + Diphosphate  (cytosol)
   Genes: WP_072840295.1

4. Dihydrofolate synthase (DHFS), EC 6.3.2.17
   ATP + Dihydropteroate + L-Glutamate → ADP + 7,8-Dihydrofolate + H+ + Phosphate  (cytosol)
   Genes: WP_072839204.1

5. Dihydrofolate reductase (DHFR), EC 1.5.1.3
   7,8-Dihydrofolate + H+ + NADPH ⇌ NADP+ + 5,6,7,8-Tetrahydrofolate  (cytosol)
   Genes: WP_072837840.1 or WP_072839805.1 or WP_072841004.1 or WP_072841644.1

6. 1-deoxy-D-xylulose 5-phosphate synthase (DXPS), EC 2.2.1.7
   Glyceraldehyde 3-phosphate + H+ + Pyruvate → CO2 + 1-deoxy-D-xylulose 5-phosphate  (cytosol)
   Genes: WP_072839694.1

7. 1-deoxy-D-xylulose reductoisomerase (DXPRIi), EC 1.1.1.267
   1-deoxy-D-xylulose 5-phosphate + H+ + NADPH → 2-C-methyl-D-erythritol 4-phosphate + NADP+  (cytosol)
   Genes: WP_072839699.1

8. 2-C-methyl-D-erythritol 4-phosphate cytidylyltransferase (MEPCT), EC 2.7.7.60
   2-C-methyl-D-erythritol 4-phosphate + CTP + H+ → 4-(cytidine 5'-diphospho)-2-C-methyl-D-erythritol + Diphosphate  (cytosol)
   Genes: WP_072839660.1

9. 4-(cytidine 5'-diphospho)-2-C-methyl-D-erythritol kinase (CDPMEK), EC 2.7.1.148
   4-(cytidine 5'-diphospho)-2-C-methyl-D-erythritol + ATP → 2-phospho-4-(cytidine 5'-diphospho)-2-C-methyl-D-erythritol + ADP + H+  (cytosol)
   Genes: WP_072842116.1

10. 2-C-methyl-D-erythritol 2,4-cyclodiphosphate synthase (MECDPS), EC 4.6.1.12
   2-phospho-4-(cytidine 5'-diphospho)-2-C-methyl-D-erythritol → 2-C-methyl-D-erythritol 2,4-cyclodiphosphate + CMP  (cytosol)
   Genes: WP_072839661.1

11. 2C-methyl-D-erythritol 2,4 cyclodiphosphate dehydratase (MECDPDH2)
   2-C-methyl-D-erythritol 2,4-cyclodiphosphate + NADH → 1-hydroxy-2-methyl-2-(E)-butenyl 4-diphosphate + H2O + NAD+  (cytosol)
   Genes: WP_072837712.1 or WP_072838790.1

12. 1-hydroxy-2-methyl-2-(E)-butenyl 4-diphosphate reductase (dmpp) (DMPPS), EC 1.17.1.2
   H+ + 1-hydroxy-2-methyl-2-(E)-butenyl 4-diphosphate + NADH → Dimethylallyl diphosphate + H2O + NAD+  (cytosol)
   Genes: WP_072839927.1 or WP_072841781.1

13. Dimethylallyltranstransferase (DMATT), EC 2.5.1.1
   Dimethylallyl diphosphate + Isopentenyl diphosphate → Geranyl diphosphate + Diphosphate  (cytosol)
   Genes: WP_072839551.1

14. Geranyltranstransferase (GRTT), EC 2.5.1.10
   Geranyl diphosphate + Isopentenyl diphosphate → Farnesyl diphosphate + Diphosphate  (cytosol)
   Genes: WP_072839551.1

15. Heme O synthase (HEMEOS), EC 2.5.1.-
   Farnesyl diphosphate + H2O + Protoheme → Heme O + Diphosphate  (cytosol)
   Genes: WP_072838669.1

16. Octaprenyl pyrophosphate synthase (OCTDPS), EC 2.5.1.90
   Farnesyl diphosphate + 5 Isopentenyl diphosphate → All-trans-Octaprenyl diphosphate + 5 Diphosphate  (cytosol)
   Genes: WP_072841801.1

17. 1,4-dihydroxy-2-naphthoate octaprenyltransferase (DHNAOT)
   1,4-Dihydroxy-2-naphthoate + All-trans-Octaprenyl diphosphate → 2-Demethylmenaquinone 8 + CO2 + H+ + Diphosphate  (cytosol)

18. S-adenosylmethione:2-demethylmenaquinone methyltransferase (AMMQT8_2)
   2-Demethylmenaquinone 8 + S-Adenosyl-L-methionine → S-Adenosyl-L-homocysteine + H+ + Menaquinone 8  (cytosol)
   Genes: WP_072838957.1 or WP_072839185.1

19. L-aspartate oxidase (ASPO4)
   L-Aspartate + Menaquinone 8 → H+ + Iminoaspartate + Menaquinol 8  (cytosol)
   Genes: WP_072839508.1

20. Quinolinate synthase (QULNS), EC 2.5.1.72
   Dihydroxyacetone phosphate + Iminoaspartate → 2 H2O + Phosphate + Quinolinate  (cytosol)
   Genes: WP_072839068.1

21. Nicotinate-nucleotide diphosphorylase (carboxylating) (NNDPR), EC 2.4.2.19
   2 H+ + 5-Phospho-alpha-D-ribose 1-diphosphate + Quinolinate → CO2 + Nicotinate D-ribonucleotide + Diphosphate  (cytosol)
   Genes: WP_072841727.1 or WP_072842437.1

22. 1,4-dihydroxy-2-naphthoate octaprenyltransferase (DHNAOT4), EC 2.5.1.74
   1,4-Dihydroxy-2-naphthoate + H+ + All-trans-Octaprenyl diphosphate → 2-Demethylmenaquinol 8 + CO2 + Diphosphate  (cytosol)

23. S-adenosylmethione:2-demthylmenaquinole methyltransferase (menaquinone 8) (AMMQLT8), EC 2.1.1.163
   2-Demethylmenaquinol 8 + S-Adenosyl-L-methionine → S-Adenosyl-L-homocysteine + H+ + Menaquinol 8  (cytosol)
   Genes: WP_072838957.1

24. Hydroxybenzoate octaprenyltransferase (HBZOPT), EC 2.5.1.39
   4-Hydroxybenzoate + All-trans-Octaprenyl diphosphate → 3-Octaprenyl-4-hydroxybenzoate + Diphosphate  (cytosol)
   Genes: WP_072839381.1

25. Octaprenyl-hydroxybenzoate decarboxylase (OPHBDC), EC 4.1.1.98
   3-Octaprenyl-4-hydroxybenzoate + H+ → 2-Octaprenylphenol + CO2  (cytosol)

26. 2-Octaprenylphenol hydroxylase (OPHHX)
   2-Octaprenylphenol + 0.5 O2 → 2-Octaprenyl-6-hydroxyphenol  (cytosol)
   Genes: WP_072838956.1

27. Undecaprenyl diphosphate synthase (UDCPDPS), EC 2.5.1, 2.5.1.31, 2.5.1.
   Farnesyl diphosphate + 8 Isopentenyl diphosphate → 8 Diphosphate + Undecaprenyl diphosphate  (cytosol)
   Genes: WP_072839637.1

28. Isopentenyl-diphosphate D-isomerase (IPDDI), EC 5.3.3.2
   Isopentenyl diphosphate ⇌ Dimethylallyl diphosphate  (cytosol)
   Genes: WP_072839529.1

29. 1-hydroxy-2-methyl-2-(E)-butenyl 4-diphosphate reductase (ipdp) (IPDPS), EC 1.17.1.2
   H+ + 1-hydroxy-2-methyl-2-(E)-butenyl 4-diphosphate + NADH → H2O + Isopentenyl diphosphate + NAD+  (cytosol)
   Genes: WP_072839927.1 or WP_072841781.1

30. 2C-methyl-D-erythritol 2,4 cyclodiphosphate dehydratase (MECDPDH5)
   2-C-methyl-D-erythritol 2,4-cyclodiphosphate + 2 Flavodoxin reduced + H+ → 2 Flavodoxin semi oxidized + 1-hydroxy-2-methyl-2-(E)-butenyl 4-diphosphate + H2O  (cytosol)
   Genes: WP_072837712.1 and WP_072839908.1

31. Pyridoxine 5'-phosphate synthase (PDX5PS)
   1-deoxy-D-xylulose 5-phosphate + NAD+ + O-Phospho-4-hydroxy-L-threonine → CO2 + H+ + 2 H2O + NADH + Pyridoxine 5'-phosphate + Phosphate  (cytosol)
   Genes: WP_072839950.1 and WP_072840320.1

32. Pyridoxine 5'-phosphate oxidase (PDX5POi), EC 1.4.3.5
   O2 + Pyridoxine 5'-phosphate → Hydrogen peroxide + Pyridoxal 5'-phosphate  (cytosol)
   Genes: WP_072838166.1 or WP_072842246.1

33. D-alanine transaminase (ALATA_D2)
   D-Alanine + Pyridoxal 5'-phosphate → Pyridoxamine 5'-phosphate + Pyruvate  (cytosol)
   Genes: WP_072841663.1

34. Pyridoxamine 5'-phosphate oxidase (PYAM5PO), EC 1.4.3.5
   H2O + O2 + Pyridoxamine 5'-phosphate → Hydrogen peroxide + Ammonium + Pyridoxal 5'-phosphate  (cytosol)
   Genes: WP_072842246.1

35. Alanine transaminase (ALATA_L2)
   L-Alanine + Pyridoxal 5'-phosphate → Pyridoxamine 5'-phosphate + Pyruvate  (cytosol)
   Genes: WP_072841663.1

36. Thiazole phosphate synthesis (THZPSN)
   ATP + L-Cysteine + 1-deoxy-D-xylulose 5-phosphate + L-Tyrosine → 4-Methyl-5-(2-phosphoethyl)-thiazole + L-Alanine + AMP + CO2 + H+ + H2O + Diphosphate + 4-Hydroxy-benzyl alcohol  (cytosol)
   Genes: WP_072838311.1 or WP_072840745.1 or (WP_012071697.1 and WP_072838949.1 and WP_072839875.1 and WP_072839896.1 and WP_072841200.1) or (WP_072837708.1 and WP_072838949.1 and WP_072839874.1 and WP_072839875.1 and WP_072839896.1 and WP_072841200.1)

37. Thiamine-phosphate diphosphorylase (TMPPP), EC 2.5.1.3
   2-Methyl-4-amino-5-hydroxymethylpyrimidine diphosphate + 4-Methyl-5-(2-phosphoethyl)-thiazole + H+ → Diphosphate + Thiamin monophosphate  (cytosol)
   Genes: WP_072839873.1

38. Thiamine-phosphate kinase (TMPK), EC 2.7.4.16
   ATP + Thiamin monophosphate → ADP + Thiamine diphosphate  (cytosol)
   Genes: WP_072838949.1 or WP_072840745.1

39. Thiamin pyrophosphatase (TDP), EC 3.6.1.15
   H2O + Thiamine diphosphate → H+ + Phosphate + Thiamin monophosphate  (cytosol)
   Genes: WP_072840982.1

40. Thiazole phosphate synthesis (THZPSN3)
   ATP + Dehydroglycine + 1-deoxy-D-xylulose 5-phosphate + H+ + IscS with bound sulfur + NADPH → 4-Methyl-5-(2-phosphoethyl)-thiazole + AMP + CO2 + 2 H2O + IscS sulfur acceptor protein + NADP+ + Diphosphate  (cytosol)
   Genes: WP_072837708.1 and WP_072838949.1 and WP_072839874.1 and WP_072839896.1 and WP_072841200.1

41. ISC Cysteine desulfuration (ICYSDS)
   L-Cysteine + IscS sulfur acceptor protein → L-Alanine + IscS with bound sulfur  (cytosol)
   Genes: WP_072837708.1

42. MoaD sulfuration (nadh, assumed) (MOADSUx)
   IscS with bound sulfur + MoaD Protein with bound AMP + NADH → AMP + IscS sulfur acceptor protein + MoaD Protein with thiocarboxylate + NAD+  (cytosol)

43. Molybdopterin synthase (MPTS)
   Cyclic pyranopterin monophosphate + Cu2+ + 2 MoaD Protein with thiocarboxylate → 5 H+ + 2 MoaD Protein with carboxylate + Molybdopterin  (cytosol)

44. Molybdopterin synthase sulfurylase (MPTSS)
   ATP + H+ + MoaD Protein with carboxylate → MoaD Protein with bound AMP + Diphosphate  (cytosol)
   Genes: WP_072841200.1

45. Molybdopterin adenylyltransferase (MPTAT), EC 2.7.7.75
   ATP + H+ + Molybdopterin → Adenylated molybdopterin + Diphosphate  (cytosol)
   Genes: WP_072839672.1

46. Bis-molybdenum cofactor synthase (BMOCOS)
   Molybdenum cofactor + Adenylated molybdopterin → AMP + Bis-molybdenum cofactor + Cu2+  (cytosol)
   Genes: WP_072839671.1

47. Bis-molybdopterin guanine dinucleotide synthase (single GDP) (BMOGDS1)
   Bis-molybdenum cofactor + GTP + H+ → Bis-molybdopterin mono-guanine dinucleotide + Diphosphate  (cytosol)
   Genes: WP_072839966.1

48. Bis-molybdopterin guanine dinucleotide synthase (BMOGDS2)
   Bis-molybdopterin mono-guanine dinucleotide + GTP + H+ → Bis-molybdopterin guanine dinucleotide + Diphosphate  (cytosol)
   Genes: WP_072839966.1

49. Molybdenum cofactor synthase (MOCOS)
   2 H+ + Molybdate + Adenylated molybdopterin → AMP + Cu2+ + H2O + Molybdenum cofactor  (cytosol)
   Genes: WP_072839671.1

50. Gamma-glutamylcysteine synthetase (GLUCYS), EC 6.3.2.2
   ATP + L-Cysteine + L-Glutamate → ADP + Gamma-L-Glutamyl-L-cysteine + H+ + Phosphate  (cytosol)
   Genes: WP_084122243.1

51. Glutathione synthetase (GTHS), EC 6.3.2.3
   ATP + Gamma-L-Glutamyl-L-cysteine + Glycine → ADP + Reduced glutathione + H+ + Phosphate  (cytosol)
   Genes: WP_072839453.1

52. Formaldehyde glutathione ligase (spontaneous) (FALGTHLs), EC 4.4.1.22
   Formaldehyde + Reduced glutathione ⇌ Hydroxymethylglutathione  (cytosol)
   Genes: none (spontaneous)

53. Formaldehyde dehydrogenase (FALDH2), EC 1.1.1, 1.1.1.284
   Hydroxymethylglutathione + NAD+ ⇌ S-Formylglutathione + H+ + NADH  (cytosol)
   Genes: WP_072840656.1

54. S-Formylglutathione hydralase (SFGTHi), EC 3.1.2.12
   S-Formylglutathione + H2O → Formate + Reduced glutathione + H+  (cytosol)
   Genes: WP_072840655.1

55. Glutathione oxidoreductase (GTHOr), EC 1.8.1.7
   Oxidized glutathione + H+ + NADPH ⇌ 2 Reduced glutathione + NADP+  (cytosol)
   Genes: WP_072841912.1

56. Glutamyl-tRNA synthetase (GLUTRS), EC 6.1.1.24
   ATP + L-Glutamate + TRNA (Glu) → AMP + L-Glutamyl-tRNA(Glu) + Diphosphate  (cytosol)
   Genes: WP_072839905.1 or WP_072842323.1

57. Glutamyl-tRNA reductase (GLUTRR), EC 1.2.1.70
   L-Glutamyl-tRNA(Glu) + H+ + NADPH → L-Glutamate 1-semialdehyde + NADP+ + TRNA (Glu)  (cytosol)
   Genes: WP_072842111.1

58. Glutamate-1-semialdehyde aminotransferase (G1SAT), EC 5.4.3.8
   L-Glutamate 1-semialdehyde ⇌ 5-Amino-4-oxopentanoate  (cytosol)
   Genes: WP_072839684.1

59. Porphobilinogen synthase (PPBNGS), EC 4.2.1.24
   2 5-Amino-4-oxopentanoate → H+ + 2 H2O + Porphobilinogen  (cytosol)
   Genes: WP_072842416.1

60. Hydroxymethylbilane synthase (HMBS), EC 4.3.1.8
   H2O + 4 Porphobilinogen → Hydroxymethylbilane + 4 Ammonium  (cytosol)
   Genes: WP_072842091.1

61. Uroporphyrinogen-III synthase (UPP3S), EC 4.2.1.75
   Hydroxymethylbilane → H2O + Uroporphyrinogen III  (cytosol)
   Genes: WP_072842093.1

62. Uroporphyrinogen methyltransferase (UPP3MT), EC 2.1.1.107
   2 S-Adenosyl-L-methionine + Uroporphyrinogen III → 2 S-Adenosyl-L-homocysteine + Dihydrosirohydrochlorin + H+  (cytosol)
   Genes: WP_072841049.1 or WP_072842095.1

63. Sirohydrochlorin dehydrogenase (NAD) (SHCHD2), EC 1.3.1.76
   Dihydrosirohydrochlorin + NAD+ → H+ + NADH + Sirohydrochlorin  (cytosol)
   Genes: WP_072841049.1

64. Sirohydrochlorin ferrochelatase (SHCHF), EC 4.99.1.4
   Fe2+ + Sirohydrochlorin → 3 H+ + Siroheme  (cytosol)
   Genes: WP_072841049.1

65. Uroporphyrinogen decarboxylase (uroporphyrinogen III) (UPPDC1), EC 4.1.1.37
   4 H+ + Uroporphyrinogen III → 4 CO2 + Coproporphyrinogen III  (cytosol)
   Genes: WP_012068835.1

66. Coproporphyrinogen oxidase (O2 required) (CPPPGO), EC 1.3.3.3
   Coproporphyrinogen III + 2 H+ + O2 → 2 CO2 + 2 H2O + Protoporphyrinogen IX  (cytosol)
   Genes: WP_072838693.1

67. Protoporphyrinogen oxidase (aerobic) (PPPGO), EC 1.3.3.4
   1.5 O2 + Protoporphyrinogen IX → 3 H2O + Protoporphyrin  (cytosol)
   Genes: WP_072840770.1 or WP_072842107.1

68. Ferrochelatase (FCLT), EC 4.99.1.1
   Fe2+ + Protoporphyrin → 2 H+ + Protoheme  (cytosol)
   Genes: WP_072839050.1

69. Oxygen Independent coproporphyrinogen-III oxidase (CPPPGO2), EC 1.3.99.22
   2 S-Adenosyl-L-methionine + Coproporphyrinogen III → 2 CO2 + 2 5'-Deoxyadenosine + 2 L-Methionine + Protoporphyrinogen IX  (cytosol)
   Genes: WP_072839033.1 or WP_072839441.1

70. 5'-deoxyadenosine nuclosidase (5DOAN)
   5'-Deoxyadenosine + H2O → 5'-deoxyribose + Adenine  (cytosol)

71. O-Phospho-4-hydroxy-L-threonine:2-oxoglutarate aminotransferase (OHPBAT), EC 2.6.1.52
   L-Glutamate + 2-Oxo-3-hydroxy-4-phosphobutanoate ⇌ 2-Oxoglutarate + O-Phospho-4-hydroxy-L-threonine  (cytosol)
   Genes: WP_072839924.1

72. 4-Hydroxy-L-threonine synthase (4HTHRS), EC 4.2.3.1
   H2O + O-Phospho-4-hydroxy-L-threonine → 4-Hydroxy-L-threonine + Phosphate  (cytosol)
   Genes: WP_072841544.1

73. 4-amino-2-methyl-5-phosphomethylpyrimidine synthetase (AMPMS)
   5-amino-1-(5-phospho-D-ribosyl)imidazole + H2O → 4-Amino-2-methyl-5-phosphomethylpyrimidine + 2 Formate + 4 H+  (cytosol)
   Genes: WP_072839895.1

74. Phosphomethylpyrimidine kinase (PMPK), EC 2.7.4.7
   4-Amino-2-methyl-5-phosphomethylpyrimidine + ATP → 2-Methyl-4-amino-5-hydroxymethylpyrimidine diphosphate + ADP  (cytosol)

75. 2-Methyl-4-amino-5-hydroxymethylpyrimidine diphosphatase (2MAHMP)
   2-Methyl-4-amino-5-hydroxymethylpyrimidine diphosphate + H2O → 4-Amino-2-methyl-5-phosphomethylpyrimidine + H+ + Phosphate  (cytosol)
   Genes: WP_072840982.1

76. 4-amino-2-methyl-5-phosphomethylpyrimidine synthetase (AMPMS2)
   5-amino-1-(5-phospho-D-ribosyl)imidazole + H2O + NAD+ → 4-Amino-2-methyl-5-phosphomethylpyrimidine + 2 Formate + 3 H+ + NADH  (cytosol)
   Genes: WP_072839895.1

77. Aspartate 1-decarboxylase (ASP1DC), EC 4.1.1.15
   L-Aspartate + H+ → Beta-Alanine + CO2  (cytosol)
   Genes: WP_012068977.1 or WP_072838343.1

78. Pantothenate synthase (PANTS), EC 6.3.2.1
   Beta-Alanine + ATP + (R)-Pantoate → AMP + H+ + (R)-Pantothenate + Diphosphate  (cytosol)
   Genes: WP_072842333.1

79. Pantothenate kinase (PNTK), EC 2.7.1.33
   ATP + (R)-Pantothenate → D-4'-Phosphopantothenate + ADP + H+  (cytosol)
   Genes: WP_072840193.1 or WP_072841511.1 or WP_072841855.1

80. Phosphopantothenate-cysteine ligase (PPNCL2), EC 6.3.2.5
   D-4'-Phosphopantothenate + CTP + L-Cysteine → N-((R)-4-Phosphopantothenoyl)-L-cysteine + CMP + H+ + Diphosphate  (cytosol)
   Genes: WP_072838847.1

81. Phosphopantothenoylcysteine decarboxylase (PPCDC), EC 4.1.1.36
   N-((R)-4-Phosphopantothenoyl)-L-cysteine + H+ → CO2 + Pantetheine 4'-phosphate  (cytosol)
   Genes: WP_072838847.1

82. Pantetheine-phosphate adenylyltransferase (PTPATi), EC 2.7.7.3
   ATP + H+ + Pantetheine 4'-phosphate → Dephospho-CoA + Diphosphate  (cytosol)
   Genes: WP_048813883.1

83. Dephospho-CoA kinase (DPCOAK), EC 2.7.1.24
   ATP + Dephospho-CoA → ADP + CoA + H+  (cytosol)
   Genes: WP_072841742.1

84. L-aspartate oxidase (ASPO3)
   L-Aspartate + Ubiquinone-8 → H+ + Iminoaspartate + Ubiquinol-8  (cytosol)
   Genes: WP_072839508.1

85. L-aspartate oxidase (ASPO5), EC 1.5.99
   L-Aspartate + Fumarate → H+ + Iminoaspartate + Succinate  (cytosol)
   Genes: WP_072839508.1

86. L-aspartate oxidase (ASPO6), EC 1.4.3.16
   L-Aspartate + O2 → H+ + Hydrogen peroxide + Iminoaspartate  (cytosol)
   Genes: WP_072839508.1

87. Biotin synthase (ala-L producing) (BTS2)
   L-Cysteine + Dethiobiotin → L-Alanine + Biotin + 2 H+  (cytosol)
   Genes: WP_084122567.1

88. Biotin synthase (BTS3r), EC 2.8.1.6
   Dethiobiotin + 2 Sulfur ⇌ Biotin + Hydrogen sulfide  (cytosol)

89. Biotin synthase (BTS4), EC 2.8.1.6
   S-Adenosyl-L-methionine + Dethiobiotin + Sulfur → Biotin + 5'-Deoxyadenosine + H+ + L-Methionine  (cytosol)
   Genes: WP_084122567.1

90. Cobinamide adenyltransferase (CBIAT), EC 2.5.1.17
   ATP + Cobinamide + H+ ⇌ Adenosyl cobinamide + Inorganic triphosphate  (cytosol)
   Genes: WP_072839093.1

91. Cob(I)alamin adenosyltransferase (CBLAT), EC 2.5.1.17
   ATP + Cob(I)alamin + H+ ⇌ Adenosylcobalamin + Inorganic triphosphate  (cytosol)
   Genes: WP_072839093.1

92. Cobinamide adenyltransferase (CBIAT_DELETE)
   ATP + Cobinamide + H2O → Adenosyl cobinamide + Phosphate + Diphosphate  (cytosol)
   Genes: WP_072839093.1

93. Cob(I)alamin adenosyltransferase (CBLAT_DELETE), EC 2.5.1.17
   ATP + Cob(I)alamin + H2O → Adenosylcobalamin + Phosphate + Diphosphate  (cytosol)
   Genes: WP_072839093.1

94. Chorismate pyruvate lyase (CHRPL), EC 4.1.3.40
   Chorismate → 4-Hydroxybenzoate + Pyruvate  (cytosol)
   Genes: WP_072839382.1

95. Cyclic pyranopterin monophosphate synthase (CPMPS), EC 4.1.99.18
   GTP + H2O → Cyclic pyranopterin monophosphate + Diphosphate  (cytosol)

96. 3,4-Dihydroxy-2-butanone-4-phosphate synthase (DB4PS), EC 4.1.99.12
   D-Ribulose 5-phosphate → 3,4-dihydroxy-2-butanone 4-phosphate + Formate + H+  (cytosol)
   Genes: WP_072839218.1

97. Riboflavin synthase (RBFSa), EC 2.5.1.78
   4-(1-D-Ribitylamino)-5-aminouracil + 3,4-dihydroxy-2-butanone 4-phosphate → 6,7-Dimethyl-8-(1-D-ribityl)lumazine + 2 H2O + Phosphate  (cytosol)
   Genes: WP_072837724.1 or WP_072839608.1

98. Riboflavin synthase (RBFSb), EC 2.5.1.9
   2 6,7-Dimethyl-8-(1-D-ribityl)lumazine → 4-(1-D-Ribitylamino)-5-aminouracil + Riboflavin  (cytosol)
   Genes: WP_072837724.1

99. Flavin reductase (NAD) (FLVRx), EC 1.5.1.41
   H+ + NADH + Riboflavin → NAD+ + Reduced riboflavin  (cytosol)
   Genes: WP_072842413.1

100. Riboflavin kinase (RBFK), EC 2.7.1.26
   ATP + Riboflavin → ADP + FMN + H+  (cytosol)
   Genes: WP_072839722.1 or WP_072841789.1

101. FMN adenylyltransferase (FMNAT), EC 2.7.7.2
   ATP + FMN + H+ → FAD + Diphosphate  (cytosol)
   Genes: WP_072841789.1

102. FMN reductase (FMNRx), EC 1.5.1.42
   FMN + H+ + NADH → Reduced FMN + NAD+  (cytosol)
   Genes: WP_072838552.1 or WP_072842413.1

103. FMN reductase (FMNRx2), EC 1.5.1.39
   FMN + H+ + NADPH → Reduced FMN + NADP+  (cytosol)
   Genes: WP_072842413.1

104. 2,3-dihydroxybenzoylserine hydrolase (DHBSH)
   2,3-dihydroxybenzoylserine + H2O → 2,3-Dihydroxybenzoate + L-Serine  (cytosol)

105. 2,3-dihydro-2,3-dihydroxybenzoate dehydrogenase (DHBD), EC 1.3.1.28
   2,3-Dihydro-2,3-dihydroxybenzoate + NAD+ ⇌ 2,3-Dihydroxybenzoate + H+ + NADH  (cytosol)
   Genes: WP_072837940.1 or WP_072838466.1

106. 2,3-dihydroxybenzoate adenylate synthase (DHBS), EC 2.7.7.58
   2,3-Dihydroxybenzoate + ATP + H+ → (2,3-Dihydroxybenzoyl)adenylate + Diphosphate  (cytosol)
   Genes: WP_072837938.1

107. Enterochelin synthase (ENTCS)
   3 (2,3-Dihydroxybenzoyl)adenylate + 3 L-seryl-AMP → 6 AMP + Enterochelin + 9 H+  (cytosol)

108. 2,3-dihydroxybenzoate adenylate synthase (DHBSr), EC 2.7.7.58
   2,3-Dihydroxybenzoate + ATP → (2,3-Dihydroxybenzoyl)adenylate + Diphosphate  (cytosol)
   Genes: WP_072837938.1

109. (L-seryl)adenylate synthase (SERASr)
   ATP + H+ + L-Serine ⇌ Diphosphate + L-seryl-AMP  (cytosol)
   Genes: WP_072837944.1

110. 1-Deoxy-D-xylulose kinase (DXYLK), EC 2.7.1
   ATP + 1-deoxy-D-xylulose → ADP + 1-deoxy-D-xylulose 5-phosphate + H+  (cytosol)
   Genes: WP_072840858.1

111. Erythrose 4-phosphate dehydrogenase (E4PD), EC 1.2.1.72
   D-Erythrose 4-phosphate + H2O + NAD+ ⇌ 4-Phospho-D-erythronate + 2 H+ + NADH  (cytosol)
   Genes: WP_072839458.1 or WP_072841690.1

112. Erythronate 4-phosphate (4per) dehydrogenase (PERD), EC 1.1.1.290
   4-Phospho-D-erythronate + NAD+ ⇌ H+ + NADH + 2-Oxo-3-hydroxy-4-phosphobutanoate  (cytosol)
   Genes: WP_072841658.1

113. FAD reductase (FADRx), EC 1.5.1.45
   FAD + H+ + NADH → FADH2 + NAD+  (cytosol)
   Genes: WP_072842413.1

114. Fe(III) reduction (FE3Ri)
   FADH2 + 2 Fe3+ → FAD + 2 Fe2+ + 2 H+  (cytosol)
   Genes: WP_072842413.1

115. SUF [2Fe-2S] Synthesis II (S2FE2SS2)
   ATP + FADH2 + 2 Fe2+ + H2O + SufBCD with bound [2Fe-2S] cluster + 2 SufSE with bound sulfur → ADP + FAD + 7 H+ + Phosphate + SufBCD with two bound [2Fe-2S] clusters + 2 SufSE sulfur acceptor complex  (cytosol)

116. SUF [4Fe-4S] Reduction (S4FE4SR)
   FADH2 + 2 H+ + SufBCD with two bound [2Fe-2S] clusters → FAD + SufBCD with bound [4Fe-4S] cluster  (cytosol)
   Genes: WP_072837701.1 and WP_072837702.1 and WP_072837703.1

117. SUF [4Fe-4S] Transfer (S4FE4ST)
   4 H+ + SufBCD with bound [4Fe-4S] cluster → [4Fe-4S] iron-sulfur cluster + SufBCD scaffold complex  (cytosol)
   Genes: WP_072837701.1 and WP_072837702.1 and WP_072837703.1 and WP_072837705.1

118. Lipoate synthase (LIPOS)
   [4Fe-4S] iron-sulfur cluster + 2 S-Adenosyl-L-methionine + H+ + NAD+ + Octanoate (protein bound) → [2Fe-2S] iron-sulfur cluster + 2 5'-Deoxyadenosine + 2 Fe2+ + Lipoate (protein bound) + 2 L-Methionine + NADH  (cytosol)
   Genes: WP_072839940.1

119. Biotin synthase (BTS5)
   [2Fe-2S] iron-sulfur cluster + S-Adenosyl-L-methionine + Dethiobiotin → [2Fe-1S] desulfurated iron-sulfur cluster + Biotin + 5'-Deoxyadenosine + H+ + L-Methionine  (cytosol)
   Genes: WP_084122567.1

120. SUF [2Fe-2S] regeneration (S2FE2SR)
   [2Fe-1S] desulfurated iron-sulfur cluster + ATP + H2O + SufBCD scaffold complex + SufSE with bound sulfur → ADP + 5 H+ + Phosphate + SufBCD with bound [2Fe-2S] cluster + SufSE sulfur acceptor complex  (cytosol)
   Genes: WP_072837701.1 and WP_072837702.1 and WP_072837703.1 and WP_072837704.1 and WP_072837707.1

121. SUF [2Fe-2S] Transfer (S2FE2ST)
   4 H+ + SufBCD with bound [2Fe-2S] cluster → [2Fe-2S] iron-sulfur cluster + SufBCD scaffold complex  (cytosol)
   Genes: WP_072837701.1 and WP_072837702.1 and WP_072837703.1 and WP_072837705.1

122. SUF Cysteine desulfuration (SCYSDS)
   L-Cysteine + SufSE sulfur acceptor complex → L-Alanine + SufSE with bound sulfur  (cytosol)
   Genes: WP_072837704.1 and WP_072837707.1

123. Glutathione hydralase (periplasmic) (GTHRDHpp), EC 3.4.19, 3.4.19.13
   Reduced glutathione + H2O → Cys-Gly + L-Glutamate  (periplasm)
   Genes: WP_072841457.1

124. GTP cyclohydrolase I (GTPCI), EC 3.5.4.16
   GTP + H2O → 2-Amino-4-hydroxy-6-(erythro-1,2,3-trihydroxypropyl)dihydropteridine triphosphate + Formate + H+  (cytosol)
   Genes: WP_072841003.1

125. Dihydroneopterin triphosphate pyrophosphatase (DNTPPA), EC 3.6.1.67
   2-Amino-4-hydroxy-6-(erythro-1,2,3-trihydroxypropyl)dihydropteridine triphosphate + H2O → Dihydroneopterin monophosphate + H+ + Diphosphate  (cytosol)
   Genes: WP_072837740.1 or WP_072837793.1 or WP_072840587.1 or WP_072841570.1

126. Dihydroneopterin monophosphate dephosphorylase (DNMPPA), EC 3.6.1.-
   Dihydroneopterin monophosphate + H2O → Dihydroneopterin + Phosphate  (cytosol)
   Genes: WP_072837793.1 or WP_072841570.1

127. Dihydroneopterin aldolase reversible (DHNPA2r), EC 4.1.2.25
   Dihydroneopterin ⇌ 6-hydroxymethyl dihydropterin + Glycolaldehyde  (cytosol)
   Genes: WP_072840314.1

128. 6-hydroxymethyl-dihydropterin pyrophosphokinase (HPPK2), EC 2.7.6.3
   6-hydroxymethyl dihydropterin + ATP → 6-hydroxymethyl-dihydropterin pyrophosphate + AMP + H+  (cytosol)
   Genes: WP_072842329.1

129. GTP cyclohydrolase II (25drapp) (GTPCII2), EC 3.5.4.25
   GTP + 3 H2O → 2,5-Diamino-6-(ribosylamino)-4-(3H)-pyrimidinone 5'-phosphate + Formate + 2 H+ + Diphosphate  (cytosol)
   Genes: WP_072839218.1

130. Diaminohydroxyphosphoribosylaminopryrimidine deaminase (25drapp) (DHPPDA2), EC 3.5.4.26
   2,5-Diamino-6-(ribosylamino)-4-(3H)-pyrimidinone 5'-phosphate + H+ + H2O → 5-Amino-6-(5'-phosphoribosylamino)uracil + Ammonium  (cytosol)
   Genes: WP_072840748.1

131. 5-amino-6-(5-phosphoribosylamino)uracil reductase (APRAUR), EC 1.1.1.193
   5-Amino-6-(5'-phosphoribosylamino)uracil + H+ + NADPH → 5-Amino-6-(5'-phosphoribitylamino)uracil + NADP+  (cytosol)
   Genes: WP_072840748.1

132. Pyrimidine phosphatase (PMDPHT), EC 3.1.3.-
   5-Amino-6-(5'-phosphoribitylamino)uracil + H2O → 4-(1-D-Ribitylamino)-5-aminouracil + Phosphate  (cytosol)

133. GTP diphosphokinase (GTPDPK), EC 2.7.6.5
   ATP + GTP → AMP + Guanosine 3'-diphosphate 5'-triphosphate + H+  (cytosol)
   Genes: WP_072839617.1

134. Guanosine-5'-triphosphate,3'-diphosphate diphosphatase (GTPDPDP), EC 3.6.1.40
   Guanosine 3'-diphosphate 5'-triphosphate + H2O → H+ + Phosphate + Guanosine 3',5'-bis(diphosphate)  (cytosol)
   Genes: WP_072842411.1

135. Guanosine-3',5'-bis(diphosphate) 3'-diphosphatase (PPGPPDP), EC 3.1.7.2
   H2O + Guanosine 3',5'-bis(diphosphate) → GDP + Diphosphate  (cytosol)
   Genes: WP_072839392.1

136. Hydroxyethylthiazole kinase (HETZK), EC 2.7.1.50
   4-Methyl-5-(2-hydroxyethyl)-thiazole + ATP → 4-Methyl-5-(2-phosphoethyl)-thiazole + ADP + H+  (cytosol)

137. Hydroxymethylpyrimidine kinase (ATP) (HMPK1), EC 2.7.1.49
   4-Amino-5-hydroxymethyl-2-methylpyrimidine + ATP → 4-Amino-2-methyl-5-phosphomethylpyrimidine + ADP + H+  (cytosol)
   Genes: WP_012072063.1

138. Isochorismate synthase (ICHORS), EC 5.4.4.2
   Chorismate ⇌ Isochorismate  (cytosol)
   Genes: WP_072837937.1

139. Isochorismatase (ICHORT), EC 3.3.2.1
   H2O + Isochorismate → 2,3-Dihydro-2,3-dihydroxybenzoate + Pyruvate  (cytosol)
   Genes: WP_072837939.1

140. Lipoate-ATP adenylate transferase (LIPATPT), EC 2.7.7.63
   ATP + Lipoate → Lipoyl-AMP + Diphosphate  (cytosol)
   Genes: WP_072842343.1

141. Lipoyl-adenylate protein ligase (LIPAMPL)
   Lipoyl-AMP → AMP + Lipoate (protein bound)  (cytosol)
   Genes: WP_072842343.1

142. Lipoyl(octanoyl) transferase (LIPOCT)
   H+ + Octanoyl-ACP (n-C8:0ACP) → Acyl carrier protein + Octanoate (protein bound)  (cytosol)
   Genes: WP_012070530.1

143. 3-methyl-2-oxobutanoate hydroxymethyltransferase (MOHMT), EC 2.1.2.11
   3-Methyl-2-oxobutanoate + H2O + 5,10-Methylenetetrahydrofolate → 2-Dehydropantoate + 5,6,7,8-Tetrahydrofolate  (cytosol)
   Genes: WP_072842331.1

144. 2-dehydropantoate 2-reductase (DPR), EC 1.1.1.169
   2-Dehydropantoate + H+ + NADPH → NADP+ + (R)-Pantoate  (cytosol)
   Genes: WP_072838315.1 or WP_072839215.1 or WP_072840100.1 or WP_072841394.1

145. NAD diphosphatase (NADDP), EC 3.6.1.9
   H2O + NAD+ → AMP + 2 H+ + NMN  (cytosol)
   Genes: WP_072840061.1 or WP_072841286.1

146. Nicotinamide-nucleotide adenylyltransferase (NMNAT), EC 2.7.7.18
   ATP + H+ + NMN → NAD+ + Diphosphate  (cytosol)
   Genes: WP_072841527.1

147. NAD kinase (NADK), EC 2.7.1.23
   ATP + NAD+ → ADP + H+ + NADP+  (cytosol)
   Genes: WP_012069864.1

148. NAD synthase (nh3) (NADS1), EC 6.3.1.5
   ATP + Deamino-NAD+ + Ammonium → AMP + H+ + NAD+ + Diphosphate  (cytosol)
   Genes: WP_072838137.1 or WP_072841051.1

149. Nicotinamidase (NNAM), EC 3.5.1.19
   H2O + Nicotinamide → Nicotinate + Ammonium  (cytosol)
   Genes: WP_072840241.1

150. Naphthoate synthase (NPHS), EC 4.1.3.36
   O-Succinylbenzoyl-CoA → CoA + 1,4-Dihydroxy-2-naphthoate  (cytosol)
   Genes: WP_072842147.1

151. Octanoate non-lipoylated apo domain ligase (OCTNLL)
   ATP + H+ + Octanoate (n-C8:0) → AMP + Octanoate (protein bound) + Diphosphate  (cytosol)
   Genes: WP_072842343.1

152. Ribosylnicotinamide kinase (RNMK), EC 2.7.1.22
   ATP + N Ribosylnicotinamide C11H15N2O5 → ADP + H+ + NMN  (cytosol)

153. Thiamine kinase (TMK), EC 2.7.1.89
   ATP + Thiamin → ADP + H+ + Thiamin monophosphate  (cytosol)

154. Tyrosine lyase (TYRL), EC 4.1.99.19
   S-Adenosyl-L-methionine + NADPH + L-Tyrosine → P-Cresol + 5'-Deoxyadenosine + Dehydroglycine + H+ + L-Methionine + NADP+  (cytosol)
   Genes: WP_072839875.1